A KEGG organism pathway
Organism: Musca domestica (house fly) (Eukaryotes > Animals > Insects > Diptera)
Projected from a reference pathway through KEGG orthologs, so not all of it need apply to this organism.

[Interactions and regulation (reference wiring, genes placed by orthology)]
- babo activates Smox.
- ADP activates Lkb1.
- Lkb1 activates alc/101899168 [PRKAA]/131803208 [PRKAA] and 101889153 [FOXO3]/101893612 [FOXO3] by phosphorylation.
- alc/101899168 [PRKAA]/131803208 [PRKAA] activates 101889153 [FOXO3]/101893612 [FOXO3] by phosphorylation.
- AMP activates Lkb1.
- Med activates Smox.
- bsk/101896705 [JNK] activates 101889153 [FOXO3]/101893612 [FOXO3] by phosphorylation.
- nmo inhibits 101889153 [FOXO3]/101893612 [FOXO3] by phosphorylation.
- 101896013 [IGF1] activates 101894251 [IGF1R].
- homer indirectly activates Pi3K92E/Pi3K21B.
- Pi3K92E/Pi3K21B activates Phosphatidylinositol-3,4,5-trisphosphate.
- Phosphatidylinositol-3,4,5-trisphosphate activates 101900975 [PDPK1]/131801024 [PDPK1].
- 101900975 [PDPK1]/131801024 [PDPK1] activates IKKbeta and Akt by phosphorylation.
- Akt activates IKKbeta by phosphorylation.
- Akt inhibits 101889153 [FOXO3]/101893612 [FOXO3] by phosphorylation.
- IKKbeta inhibits 101889153 [FOXO3]/101893612 [FOXO3] by phosphorylation.
- dco activates 101889153 [FOXO3]/101893612 [FOXO3] by phosphorylation.
- p38b activates 101889153 [FOXO3]/101893612 [FOXO3] by phosphorylation.
- Cdk2 inhibits 101889153 [FOXO3]/101893612 [FOXO3] by phosphorylation.
- 101887610 [PRMT1]/101899455 [PRMT1]/131804286 [PRMT1] activates 101889153 [FOXO3]/101893612 [FOXO3] by methylation.
- Usp7 inhibits 101889153 [FOXO3]/101893612 [FOXO3].
- 101889153 [FOXO3]/101893612 [FOXO3] induces expression of CycB3/101895010 [CCNB2]/131803899 [CCNB2], CycG, SAK, 101897064 [GADD45]/131804015 [GADD45], BNIP3, Atg12, Atg8a, 101888497 [katE]/101897799 [katE]/131801944 [katE], Sod2, 101901575 [ATM]/131801126 [ATM], 101888799 [pckA]/101890254 [pckA], G6P and 101891491 [FBXO25_32].
- Egfr activates drk.
- drk activates Sos.
- Sos activates 101895899 [KRAS].
- 101895899 [KRAS] activates 101891362 [BRAF].
- 101891362 [BRAF] activates Dsor1 by phosphorylation.
- Dsor1 activates rl by phosphorylation.
- rl inhibits 101889153 [FOXO3]/101893612 [FOXO3] by phosphorylation.

[Genes]
- babo (101895175): TGF-beta receptor type-1 isoform X2 [K04674; EC 2.7.11.30]
- Med (101896100): mothers against decapentaplegic homolog 4 isoform X1 [K04501]
- Smox (101890260): mothers against decapentaplegic homolog 3 [K23605]
- Lkb1 (101890290): serine/threonine-protein kinase stk11 [K07298; EC 2.7.11.1]
- 101899168: 5'-AMP-activated protein kinase catalytic subunit alpha-2 [K07198; EC 2.7.11.31]
- 131803208: 5'-AMP-activated protein kinase catalytic subunit alpha-2-like [K07198; EC 2.7.11.31]
- alc (101897466): 5'-AMP-activated protein kinase subunit beta-1 [K07199]
- nmo (101898556): serine/threonine-protein kinase NLK isoform X2 [K04468; EC 2.7.11.24]
- 101893441: uncharacterized protein LOC101893441 [K03875]
- 131801543: uncharacterized protein LOC131801543 [K03875]
- 101894311: LOW QUALITY PROTEIN: histone acetyltransferase p300 [K04498; EC 2.3.1.48]
- 131801857: histone acetyltransferase p300-like isoform X1 [K04498; EC 2.3.1.48]
- Sirt1 (101899580): NAD-dependent histone deacetylase sirtuin-1 [K11411; EC 2.3.1.286]
- Usp7 (101896805): ubiquitin carboxyl-terminal hydrolase 7 [K11838; EC 3.4.19.12]
- 101896705: stress-activated protein kinase JNK-like [K04440; EC 2.7.11.24]
- bsk (101900990): stress-activated protein kinase JNK [K04440; EC 2.7.11.24]
- 101896013: LIRP [K05459]
- 101894251: insulin-like receptor [K05087; EC 2.7.10.1]
- 101889921: probable insulin-like peptide 3 [K04526]
- 101893775: probable insulin-like peptide 3 [K04526]
- 101893945: probable insulin-like peptide 3 [K04526]
- 101894101: probable insulin-like peptide 3 [K04526]
- 101894119: probable insulin-like peptide 3 [K04526]
- 105262243: probable insulin-like peptide 5 [K04526]
- 109612103: probable insulin-like peptide 4 [K04526]
- 109613673: probable insulin-like peptide 5 [K04526]
- 131800333: probable insulin-like peptide 3 [K04526]
- 131805909: probable insulin-like peptide 3 [K04526]
- 131805913: bombyxin A-2 homolog [K04526]
- 131805922: probable insulin-like peptide 4 [K04526]
- 131805926: probable insulin-like peptide 3 [K04526]
- 131806812: probable insulin-like peptide 3 [K04526]
- 131806854: probable insulin-like peptide 3 [K04526]
- 131806855: probable insulin-like peptide 5 [K04526]
- 131806924: probable insulin-like peptide 3 [K04526]
- 131806928: probable insulin-like peptide 5 [K04526]
- Pi3K92E (101900071): phosphatidylinositol 4,5-bisphosphate 3-kinase catalytic subunit delta isoform [K00922; EC 2.7.1.153]
- Pi3K21B (101896300): phosphatidylinositol 3-kinase regulatory subunit gamma [K02649]
- 101900975: 3-phosphoinositide-dependent protein kinase 1 isoform X1 [K06276; EC 2.7.11.1]
- 131801024: 3-phosphoinositide-dependent protein kinase 1-like isoform X1 [K06276; EC 2.7.11.1]
- IKKbeta (101888056): inhibitor of nuclear factor kappa-B kinase subunit beta [K07209; EC 2.7.11.10]
- Akt (101899191): RAC serine/threonine-protein kinase [K04456; EC 2.7.11.1]
- 101889153: forkhead box protein O isoform X1 [K09408]
- 101893612: forkhead box protein O isoform X1 [K09408]
- homer (101900948): homer protein homolog 2 isoform X1 [K15010]
- dco (101899464): discs overgrown protein kinase [K08960; EC 2.7.11.1]
- Egfr (101887261): epidermal growth factor receptor isoform X1 [K04361; EC 2.7.10.1]
- drk (101896778): growth factor receptor-bound protein 2 [K04364]
- Sos (101893166): protein son of sevenless isoform X1 [K03099]
- 101895899: ras-like protein 1 [K07827]
- 101891362: raf homolog serine/threonine-protein kinase Raf [K04365; EC 2.7.11.1]
- Dsor1 (101901485): dual specificity mitogen-activated protein kinase kinase dSOR1 isoform X1 [K04368; EC 2.7.12.2]
- rl (101889743): mitogen-activated protein kinase ERK-A [K04371; EC 2.7.11.24]
- p38b (101898223): mitogen-activated protein kinase p38b [K04441; EC 2.7.11.24]
- Cdk2 (101895014): cyclin-dependent kinase 2 isoform X1 [K02206; EC 2.7.11.22]
- 101887610: protein arginine N-methyltransferase 1-B [K11434; EC 2.1.1.319]
- 101899455: protein arginine N-methyltransferase 1-B [K11434; EC 2.1.1.319]
- 131804286: protein arginine N-methyltransferase 1-B-like [K11434; EC 2.1.1.319]
- slp2 (101888975): fork head domain transcription factor slp2 [K09385]
- fd19B (101899225): fork head domain transcription factor slp1 [K09385]
- 101895010: G2/mitotic-specific cyclin-B [K21770]
- 131803899: G2/mitotic-specific cyclin-B-like [K21770]
- CycB3 (101901624): G2/mitotic-specific cyclin-B3 [K21771]
- CycG (101889130): cyclin G [K10146]
- SAK (101893106): serine/threonine-protein kinase PLK4 [K08863; EC 2.7.11.21]
- 101897064: growth arrest and DNA damage-inducible protein GADD45 alpha [K04402]
- 131804015: growth arrest and DNA damage-inducible protein GADD45 alpha-like [K04402]
- BNIP3 (101887446): BCL2/adenovirus E1B 19 kDa protein-interacting protein 3 isoform X1 [K15464]
- Atg12 (101897023): autophagy protein 12-like [K08336]
- Atg8a (101899569): gamma-aminobutyric acid receptor-associated protein [K08341]
- 101888497: catalase-like [K03781; EC 1.11.1.6]
- 101897799: catalase [K03781; EC 1.11.1.6]
- 131801944: catalase-like [K03781; EC 1.11.1.6]
- Sod2 (101887840): superoxide dismutase 2, mitochondrial [K04564; EC 1.15.1.1]
- 101901575: serine/threonine-protein kinase ATM [K04728; EC 2.7.11.1]
- 131801126: serine/threonine-protein kinase ATM-like [K04728; EC 2.7.11.1]
- 101888799: phosphoenolpyruvate carboxykinase [GTP] [K01596; EC 4.1.1.32]
- 101890254: phosphoenolpyruvate carboxykinase [GTP] [K01596; EC 4.1.1.32]
- G6P (101889030): glucose-6-phosphatase 2 [K01084; EC 3.1.3.9]
- 101891491: F-box only protein 32 [K10305]

Name of this pathway: FoxO signaling pathway - Musca domestica (house fly)
KEGG pathway mde04068
Class: Environmental Information Processing > Signal transduction
